Arginine and proline metabolism - Oceanirhabdus sp. W0125-5
KEGG pathway ocw00330
Organism: Oceanirhabdus sp. W0125-5 (Prokaryotes > Bacteria > Clostridia > Oceanirhabdus)
Derived from the reference map by orthology, which does not show that the pathway is active here.
Only part of this genome's gene assignments is listed here.
Class: Metabolism > Amino acid metabolism

## Polyamine biosynthesis, arginine => agmatine => putrescine => spermidine (module M00133, complete in this genome)
(1) L-Arginine => Agmatine. L-Arginine <=> Agmatine + CO2 (R00566, EC 4.1.1.19). Catalysed by arginine decarboxylase: OW730_05285.
(2) Agmatine => Putrescine. Agmatine + H2O <=> Putrescine + Urea (R01157, EC 3.5.3.11). Catalysed by agmatinase: speB (OW730_05300).
(3) New starting compound: S-Adenosyl-L-methionine => S-Adenosylmethioninamine. S-Adenosyl-L-methionine + H+ <=> S-Adenosylmethioninamine + CO2 (R00178, EC 4.1.1.50). Catalysed by S-adenosylmethionine decarboxylase: speD (OW730_05290).
(4) S-Adenosylmethioninamine + Putrescine => Spermidine. S-Adenosylmethioninamine + Putrescine <=> 5'-Methylthioadenosine + Spermidine (R01920, EC 2.5.1.16). Catalysed by spermidine synthase: speE (OW730_05295).

## Proline biosynthesis, glutamate => proline (module M00015, complete in this genome)
(1) L-Glutamate => L-Glutamyl 5-phosphate. ATP + L-Glutamate <=> ADP + L-Glutamyl 5-phosphate (R00239, EC 2.7.2.11). Catalysed by glutamate 5-kinase: proB (OW730_18180).
(2) L-Glutamyl 5-phosphate => L-Glutamate 5-semialdehyde. L-Glutamate 5-semialdehyde + Orthophosphate + NADP+ <=> L-Glutamyl 5-phosphate + NADPH + H+ (R03313, EC 1.2.1.41). Catalysed by glutamate-5-semialdehyde dehydrogenase: OW730_18185.
(3) L-Glutamate 5-semialdehyde <=> (S)-1-Pyrroline-5-carboxylate. L-Glutamate 5-semialdehyde <=> (S)-1-Pyrroline-5-carboxylate + H2O (R03314). Non-enzymatic.
(4) (S)-1-Pyrroline-5-carboxylate <=> L-Proline. L-Proline + NADP+ <=> (S)-1-Pyrroline-5-carboxylate + NADPH + H+ (R01251, EC 1.5.1.2). Catalysed by pyrroline-5-carboxylate reductase: proC (OW730_13270), proC (OW730_15945).

## Further reactions
* N4-Acetylaminobutanal => 4-Acetamidobutanoate. N4-Acetylaminobutanal + NAD+ + H2O <=> 4-Acetamidobutanoate + NADH + H+ (R05050, EC 1.2.1.3). Catalysed by aldehyde dehydrogenase (NAD+): OW730_13320.
* (S)-1-Pyrroline-5-carboxylate <=> L-Proline. L-Proline + NAD+ <=> (S)-1-Pyrroline-5-carboxylate + NADH + H+ (R01248, EC 1.5.1.2). Catalysed by pyrroline-5-carboxylate reductase: proC.
* L-Glutamate 5-semialdehyde => L-Glutamate. L-Glutamate 5-semialdehyde + NADP+ + H2O <=> L-Glutamate + NADPH + H+ (R13148, EC 1.2.1.88). Catalysed by 1-pyrroline-5-carboxylate dehydrogenase: pruA (OW730_17910).
* 4-Aminobutyraldehyde => 4-Aminobutanoate. 4-Aminobutyraldehyde + NADP+ + H2O <=> 4-Aminobutanoate + NADPH + H+ (R01986, EC 1.2.1.3). Catalysed by aldehyde dehydrogenase (NAD+): OW730_13320.
* 4-Aminobutyraldehyde => 4-Aminobutanoate. 4-Aminobutyraldehyde + NAD+ + H2O <=> 4-Aminobutanoate + NADH + H+ (R02549, EC 1.2.1.3). Catalysed by aldehyde dehydrogenase (NAD+): OW730_13320.
* L-Glutamate 5-semialdehyde => L-Glutamate. L-Glutamate 5-semialdehyde + NAD+ + H2O <=> L-Glutamate + NADH + H+ (R00245, EC 1.2.1.88). Catalysed by 1-pyrroline-5-carboxylate dehydrogenase: pruA.
* (S)-1-Pyrroline-5-carboxylate => L-Glutamate. (S)-1-Pyrroline-5-carboxylate + NAD+ + 2 H2O <=> L-Glutamate + NADH + H+ (R00707, EC 1.2.1.88). Catalysed by 1-pyrroline-5-carboxylate dehydrogenase: pruA.
* L-1-Pyrroline-3-hydroxy-5-carboxylate => Hydroxyproline. Hydroxyproline + NAD+ <=> L-1-Pyrroline-3-hydroxy-5-carboxylate + NADH + H+ (R03291, EC 1.5.1.2). Catalysed by pyrroline-5-carboxylate reductase: proC.
* L-1-Pyrroline-3-hydroxy-5-carboxylate => Hydroxyproline. Hydroxyproline + NADP+ <=> L-1-Pyrroline-3-hydroxy-5-carboxylate + NADPH + H+ (R03293, EC 1.5.1.2). Catalysed by pyrroline-5-carboxylate reductase: proC.
* L-4-Hydroxyglutamate semialdehyde => L-erythro-4-Hydroxyglutamate. L-erythro-4-Hydroxyglutamate + NADH + H+ <=> L-4-Hydroxyglutamate semialdehyde + NAD+ + H2O (R05051, EC 1.2.1.88). Catalysed by 1-pyrroline-5-carboxylate dehydrogenase: pruA.
* L-erythro-4-Hydroxyglutamate => (4R)-4-Hydroxy-2-oxoglutarate. L-erythro-4-Hydroxyglutamate + 2-Oxoglutarate <=> (4R)-4-Hydroxy-2-oxoglutarate + L-Glutamate (R05052, EC 2.6.1.1). Catalysed by aspartate aminotransferase: OW730_14220, OW730_15575, OW730_25895.
* L-1-Pyrroline-3-hydroxy-5-carboxylate => L-erythro-4-Hydroxyglutamate. L-1-Pyrroline-3-hydroxy-5-carboxylate + NAD+ + 2 H2O <=> L-erythro-4-Hydroxyglutamate + NADH + H+ (R04444, EC 1.2.1.88). Catalysed by 1-pyrroline-5-carboxylate dehydrogenase: pruA.
* L-1-Pyrroline-3-hydroxy-5-carboxylate => L-erythro-4-Hydroxyglutamate. L-1-Pyrroline-3-hydroxy-5-carboxylate + NADP+ + 2 H2O <=> L-erythro-4-Hydroxyglutamate + NADPH + H+ (R04445, EC 1.2.1.88). Catalysed by 1-pyrroline-5-carboxylate dehydrogenase: pruA.
* D-Proline => 5-Aminopentanoate. 5-Aminopentanoate <=> D-Proline (R02825, EC 1.4.1.12). Catalysed by 2,4-diaminopentanoate dehydrogenase: ord (OW730_12710).

## Modules complete in this genome
* Polyamine biosynthesis, arginine => agmatine => putrescine => spermidine (M00133)
* Proline biosynthesis, glutamate => proline (M00015)
